Heparin biosynthesis in Actinia tenebrosa

Class: Glycan metabolism. Proteins placed by automatic annotation (unreviewed entries).

Member: heparosan-N-sulfate-glucuronate 5-epimerase (EC 5.1.3.17). Genes: LOC116299102 (A0A6P8ICP9)
  [heparosan-N-sulfate](n) = [heparan-N-sulfate](n) [RHEA:20197]
Other members. Genes: LOC116297334 (A0A6P8HYG5), LOC116297335 (A0A6P8I1N0)
